Organism: Glycine max
Source: MapMan bin assignment (MapMan store resource 533)

Helicase component SKI2 (1):
- LOC100788432 (DExH-box ATP-dependent RNA helicase DExH11)

Component SKI3 (1):
LOC100779830

Component SKI8/VIP3 (2):
LOC100790793, LOC100791764

EXO9 interaction GTPase (2):
- LOC100801724 (elongation factor 1-alpha)
- LOC100798594 (HBS1-like protein)

MapMan bin: RNA processing > RNA homeostasis > Exosome complex > associated co-factor activities > SUPERKILLER (SKI) regulation complex
Identifier: 16.4.2.2.6
Parent bin: RNA processing > RNA homeostasis > Exosome complex > associated co-factor activities
Child terms with annotated genes: RNA processing > RNA homeostasis > Exosome complex > associated co-factor activities > SUPERKILLER (SKI) regulation complex > RNA helicase component SKI2 (1); RNA processing > RNA homeostasis > Exosome complex > associated co-factor activities > SUPERKILLER (SKI) regulation complex > component SKI3 (1); RNA processing > RNA homeostasis > Exosome complex > associated co-factor activities > SUPERKILLER (SKI) regulation complex > component SKI8/VIP3 (2); RNA processing > RNA homeostasis > Exosome complex > associated co-factor activities > SUPERKILLER (SKI) regulation complex > associated EXO9 interaction GTPase (SKI7) (2)
